One subsystem of Lactobacillus kefiri strain KR (Tjmoutinho/Lactobacillus), a genome-scale metabolic model of Lentilactobacillus kefiri: 7 reactions and 6 genes.
The model file names no subsystems; reactions are grouped by the subsystem or pathway that their identifiers have in BiGG, VMH, KEGG or MetaCyc, so a group may be only a fragment of its pathway.

1. rxn04723, EC 1.2.1.-
   H2O + NAD + 3-Methylsalicylaldehyde <-> NADH + 2 H+ + 3-Methylsalicylate  (cytosol)
   Genes: 33962_._3_._peg_._1122

2. (2-naphthyl)methanol:NAD+ oxidoreductase, EC 1.1.1.1
   NAD + (2-Naphthyl)methanol <-> NADH + H+ + 2-Naphthaldehyde  (cytosol)
   Genes: 33962_._3_._peg_._1234 or 33962_._3_._peg_._1976 or 33962_._3_._peg_._521 or 33962_._3_._peg_._761 or 33962_._3_._peg_._830

3. rxn04737, EC 1.2.1.-
   H2O + NAD + 2-Naphthaldehyde <-> NADH + 2 H+ + 2-Naphthoic acid  (cytosol)
   Genes: 33962_._3_._peg_._1122

4. salicylaldehyde:NAD+ oxidoreductase, EC 1.2.1.-, 1.2.1.65
   H2O + NAD + Salicylaldehyde <-> NADH + 2 H+ + SALC  (cytosol)
   Genes: 33962_._3_._peg_._1122

5. 1-hydroxymethylnaphthalene:NAD+ oxidoreductase, EC 1.1.1.1
   NAD + 1-Naphthalenemethanol <-> NADH + H+ + 1-Naphthaldehyde  (cytosol)
   Genes: 33962_._3_._peg_._1234 or 33962_._3_._peg_._1976 or 33962_._3_._peg_._521 or 33962_._3_._peg_._761 or 33962_._3_._peg_._830

6. rxn04727, EC 1.2.1.-
   H2O + NAD + 1-Naphthaldehyde <-> NADH + 2 H+ + 1-Naphthoic acid  (cytosol)
   Genes: 33962_._3_._peg_._1122

7. rxn04744, EC 1.2.1.-
   H2O + NAD + 4-Hydroxymethylsalicylaldehyde <-> NADH + 2 H+ + 4-Hydroxymethylsalicylate  (cytosol)
   Genes: 33962_._3_._peg_._1122

Subsystem: Naphthalene degradation